Pathway: Cyanoamino acid metabolism - Brevundimonas pondensis
KEGG pathway bpon00460
Organism: Brevundimonas pondensis (Prokaryotes > Bacteria > Alphaproteobacteria > Brevundimonas)
Projected from a reference pathway through KEGG orthologs, so not all of it need apply to this organism.
Class: Metabolism > Metabolism of other amino acids

Reactions:
* L-Asparagine => L-Aspartate. L-Asparagine + H2O <=> L-Aspartate + Ammonia (R00485, EC 3.5.1.1). Catalysed by L-asparaginase / beta-aspartyl-peptidase: IFE19_00520, IFE19_01600.
* 3-Cyano-L-alanine => gamma-Glutamyl-beta-cyanoalanine. 3-Cyano-L-alanine + L-Glutamate <=> gamma-Glutamyl-beta-cyanoalanine + H2O (R03970, EC 2.3.2.2). Catalysed by gamma-glutamyltranspeptidase / glutathione hydrolase: ggt (IFE19_04680), IFE19_12585, IFE19_14800.
* 3-Aminopropiononitrile => gamma-Glutamyl-beta-aminopropiononitrile. 3-Aminopropiononitrile + L-Glutamate <=> gamma-Glutamyl-beta-aminopropiononitrile + H2O (R03971, EC 2.3.2.2). Catalysed by gamma-glutamyltranspeptidase / glutathione hydrolase: ggt, IFE19_12585, IFE19_14800.
* Glycine <=> L-Serine. 5,10-Methylenetetrahydrofolate + Glycine + H2O <=> Tetrahydrofolate + L-Serine (R00945, EC 2.1.2.1). Catalysed by glycine hydroxymethyltransferase: IFE19_10250.
